A KEGG organism pathway
Organism: Haloarcula marismortui ATCC 33800 (Prokaryotes > Archaea > Methanobacteriota > Haloarcula)
Derived from the reference map by orthology, which does not show that the pathway is active here.

## Reactions
  Phenylacetic acid => Phenylacetyl-CoA. ATP + Phenylacetic acid + CoA <=> AMP + Diphosphate + Phenylacetyl-CoA (R02539, EC 6.2.1.30). Catalysed by phenylacetate-CoA ligase: KDQ40_16875, KDQ40_16920.
  Phenylacetyl-CoA => 2-(1,2-Epoxy-1,2-dihydrophenyl)acetyl-CoA. Phenylacetyl-CoA + Oxygen + NADPH + H+ <=> 2-(1,2-Epoxy-1,2-dihydrophenyl)acetyl-CoA + H2O + NADP+ (R09838, EC 1.14.13.149). Catalysed by ring-1,2-phenylacetyl-CoA epoxidase subunit PaaA: paaA (KDQ40_16835); ring-1,2-phenylacetyl-CoA epoxidase subunit PaaB: KDQ40_16840; ring-1,2-phenylacetyl-CoA epoxidase subunit PaaC: paaC (KDQ40_16845).
  2-(1,2-Epoxy-1,2-dihydrophenyl)acetyl-CoA <=> 2-Oxepin-2(3H)-ylideneacetyl-CoA (R09837, EC 5.3.3.18). Catalysed by 2-(1,2-epoxy-1,2-dihydrophenyl)acetyl-CoA isomerase: KDQ40_00940.
  3-Oxo-5,6-dehydrosuberyl-CoA => 5-Carboxy-2-pentenoyl-CoA. 3-Oxo-5,6-dehydrosuberyl-CoA + CoA <=> 5-Carboxy-2-pentenoyl-CoA + Acetyl-CoA (R09839, EC 2.3.1.223). Catalysed by 2-(1,2-epoxy-1,2-dihydrophenyl)acetyl-CoA isomerase: KDQ40_00940.
  (3S)-3-Hydroxyadipyl-CoA => 3-Oxoadipyl-CoA. (3S)-3-Hydroxyadipyl-CoA + NAD+ <=> 3-Oxoadipyl-CoA + NADH + H+ (R06941, EC 1.1.1.157). Catalysed by 3-hydroxybutyryl-CoA dehydrogenase: KDQ40_08460, KDQ40_16895, KDQ40_06390.
  Phenylacetyl-CoA => Phenylacetic acid. Phenylacetyl-CoA + H2O <=> Phenylacetic acid + CoA (R09840, EC 3.1.2.-). Catalysed by acyl-CoA thioesterase: paaI (KDQ40_16870).
  Phenylpyruvate <=> L-Phenylalanine. L-Phenylalanine + 2-Oxoglutarate <=> Phenylpyruvate + L-Glutamate (R00694, EC 2.6.1.1, 2.6.1.9). Catalysed by aspartate aminotransferase: KDQ40_06760, KDQ40_09950, KDQ40_17010, KDQ40_03355; histidinol-phosphate aminotransferase: KDQ40_07920.
  2-Phenylacetamide => Phenylacetic acid. 2-Phenylacetamide + H2O <=> Phenylacetic acid + Ammonia (R02540, EC 3.5.1.4). Catalysed by amidase: KDQ40_18330, KDQ40_19090.
  L-Phenylalanine => 2-Phenylacetamide. L-Phenylalanine + Oxygen <=> 2-Phenylacetamide + CO2 (R00698, EC 1.11.1.21). Catalysed by catalase-peroxidase: katG (KDQ40_00785), katG (KDQ40_04585).

This pathway is Phenylalanine metabolism - Haloarcula marismortui ATCC 33800.
KEGG pathway hsin00360
Class: Metabolism > Amino acid metabolism
